Complex: Predicted complex PKH3-PPE1-SEC20-TAP42
Organism: Saccharomyces cerevisiae S288C
Complex Portal accession: CPX-27858

Components:
- SEC20 (Protein transport protein SEC20, UniProt P28791)
- PPE1 (Protein phosphatase methylesterase 1, UniProt P38796)
- PKH3 (Serine/threonine-protein kinase PKH3, UniProt Q03306)
- TAP42 (Type 2A phosphatase-associated protein 42, UniProt Q04372)

Evidence: machine learning method evidence used in automatic assertion (ECO:0008004)